Clusters of the STRING functional association network
Organism: Chara braunii
Each line gives the genes, then the name.

CBR_g38028, CBR_g39260, CBR_g39646, CBR_g4433, CBR_g6645, CBR_g10977, CBR_g11048, CBR_g11192, CBR_g12379, CBR_g12826, CBR_g26291, CBR_g26293, CBR_g29713, CBR_g30237, CBR_g30233, CBR_g31868, CBR_g32012, CBR_g36291, CBR_g37140, CBR_g47999, CBR_g48195, CBR_g51205, CBR_g53663 -> Mixed, incl. Acid phosphatase activity, and Small hydrophilic plant seed protein
CBR_g38028, CBR_g39260, CBR_g4433, CBR_g6645, CBR_g10977, CBR_g11048, CBR_g12379, CBR_g26291, CBR_g26293, CBR_g29713, CBR_g30237, CBR_g30233, CBR_g31868, CBR_g36291, CBR_g48195, CBR_g51205, CBR_g53663 -> Mixed, incl. Acid phosphatase activity, and Small hydrophilic plant seed protein
CBR_g38028, CBR_g39260, CBR_g6645, CBR_g11048, CBR_g12379, CBR_g26291, CBR_g26293, CBR_g29713, CBR_g36291, CBR_g48195, CBR_g51205, CBR_g53663 -> Acid phosphatase activity, and Conserved hypothetical protein CHP01589, plant
CBR_g6645, CBR_g26293, CBR_g29713, CBR_g51205, CBR_g53663 -> Vitamin B2 (riboflavin) metabolism, and Protein-tyrosine phosphatase, low molecular weight
CBR_g41202, CBR_g9117, CBR_g9115, CBR_g23500, CBR_g28052, CBR_g37530, CBR_g39376, CBR_g39902, CBR_g46652, CBR_g48945, CBR_g49668, KOR -> ANK repeat
CBR_g41202, CBR_g9117, CBR_g28052, CBR_g39376, CBR_g39902, CBR_g49668 -> ANK repeat
CBR_g54876, CBR_g3480, CBR_g15955, CBR_g19728, CBR_g41558, CBR_g70742, CBR_g3026, CBR_g12698, CBR_g16879, CBR_g27885, CBR_g28074, CBR_g29504, CBR_g30593, CBR_g34363, CBR_g36314, CBR_g39157, CBR_g40798, CBR_g41484, CBR_g42169, CBR_g46413, CBR_g46446, CBR_g48132, CBR_g48432, CBR_g52240 -> Mixed, incl. Nicotinate metabolism, and NAD+ binding
CBR_g54876, CBR_g3480, CBR_g19728, CBR_g41558, CBR_g70742, CBR_g3026, CBR_g12698, CBR_g16879, CBR_g27885, CBR_g30593, CBR_g34363, CBR_g36314, CBR_g42169, CBR_g46413, CBR_g46446, CBR_g48432 -> Nicotinate metabolism, and NAD+ binding
CBR_g54876, CBR_g19728, CBR_g41558, CBR_g70742, CBR_g3026, CBR_g34363, CBR_g36314, CBR_g42169, CBR_g46413, CBR_g48432 -> NAD+ binding, and Nicotinate metabolism
CBR_g54876, CBR_g19728, CBR_g41558, CBR_g3026, CBR_g34363 -> NAD biosynthetic process, and Histone H3-K9 acetylation
CBR_g15955, CBR_g28074, CBR_g39157, CBR_g40798, CBR_g41484, CBR_g52240 -> Histidine triad (HIT) protein, and Ribonucleotide catabolic process
CBR_g4376, CBR_g18685, CBR_g23085, CBR_g36889, CBR_g36890 -> 5 nucleotidase family, and Glycosyltransferase like family 2
CBR_g55398, CBR_g2888, CBR_g18896, CBR_g20258, CBR_g46429, CBR_g55079 -> Mixed, incl. Glycerophosphodiester phosphodiesterase activity, and EXS family
CBR_g66745, CBR_g5682, CBR_g5656, CBR_g8592, CBR_g34322, CBR_g38072, CBR_g38074, CBR_g38558, CBR_g40262, CBR_g51472, CBR_g51479, CBR_g52325, CBR_g54201, CBR_g57089, CBR_g4818, CBR_g5717, CBR_g17700, CBR_g17817, CBR_g17916, CBR_g17926, CBR_g19849, CBR_g21303, CBR_g22077, CBR_g22177, CBR_g23422, CBR_g23682, CBR_g23694, CBR_g24227, CBR_g24232, CBR_g24231, CBR_g26250, CBR_g26251, CBR_g29567, CBR_g29568, CBR_g29576, CBR_g30057, CBR_g31171, CBR_g35013, CBR_g37581, CBR_g45289, CBR_g45465, CBR_g46875, CBR_g46878, CBR_g48658, CBR_g49067, CBR_g49226, CBR_g49235, Prx01, CBR_g51828, CBR_g52028, CBR_g52021, CBR_g52024, CBR_g55084, CBR_g56103, CBR_g55949, CBR_g58778, CBR_g61264 -> Mixed, incl. Collagen formation, and Axoneme assembly
CBR_g66745, CBR_g5682, CBR_g5656, CBR_g8592, CBR_g38072, CBR_g38074, CBR_g38558, CBR_g40262, CBR_g51472, CBR_g51479, CBR_g52325, CBR_g54201, CBR_g57089, CBR_g4818, CBR_g17700, CBR_g17817, CBR_g17916, CBR_g17926, CBR_g19849, CBR_g21303, CBR_g22077, CBR_g22177, CBR_g23422, CBR_g23682, CBR_g23694, CBR_g24227, CBR_g24232, CBR_g24231, CBR_g26250, CBR_g26251, CBR_g29567, CBR_g29568, CBR_g29576, CBR_g30057, CBR_g37581, CBR_g45289, CBR_g45465, CBR_g46875, CBR_g46878, CBR_g48658, CBR_g49067, CBR_g49226, CBR_g49235, Prx01, CBR_g51828, CBR_g52028, CBR_g52024, CBR_g55084, CBR_g56103, CBR_g55949, CBR_g58778, CBR_g61264 -> Mixed, incl. Axoneme assembly, and Extracellular matrix organization
CBR_g66745, CBR_g5656, CBR_g8592, CBR_g38072, CBR_g38074, CBR_g38558, CBR_g40262, CBR_g51472, CBR_g51479, CBR_g52325, CBR_g54201, CBR_g57089, CBR_g4818, CBR_g17700, CBR_g17817, CBR_g17916, CBR_g17926, CBR_g19849, CBR_g22077, CBR_g22177, CBR_g23422, CBR_g23694, CBR_g24227, CBR_g24232, CBR_g24231, CBR_g26250, CBR_g26251, CBR_g29567, CBR_g29568, CBR_g29576, CBR_g30057, CBR_g45289, CBR_g45465, CBR_g46875, CBR_g46878, CBR_g48658, CBR_g49067, CBR_g49226, CBR_g49235, Prx01, CBR_g51828, CBR_g52028, CBR_g55084, CBR_g56103, CBR_g55949, CBR_g58778, CBR_g61264 -> Mostly uncharacterized, incl. Axoneme assembly, and phosphatidylinositol-3-phosphatase activity
CBR_g66745, CBR_g5656, CBR_g38072, CBR_g38558, CBR_g51472, CBR_g52325, CBR_g54201, CBR_g57089, CBR_g4818, CBR_g17916, CBR_g17926, CBR_g19849, CBR_g22077, CBR_g22177, CBR_g23422, CBR_g23694, CBR_g24227, CBR_g24232, CBR_g24231, CBR_g26250, CBR_g26251, CBR_g29567, CBR_g29576, CBR_g30057, CBR_g45289, CBR_g46875, CBR_g46878, CBR_g48658, CBR_g49067, CBR_g49226, CBR_g51828, CBR_g52028, CBR_g55084, CBR_g56103, CBR_g55949, CBR_g58778 -> Mixed, incl. Axoneme assembly, and Hydrocephalus-inducing-like
CBR_g38558, CBR_g51472, CBR_g4818, CBR_g17916, CBR_g17926, CBR_g19849, CBR_g22077, CBR_g22177, CBR_g23694, CBR_g24227, CBR_g24232, CBR_g24231, CBR_g26250, CBR_g26251, CBR_g29567, CBR_g30057, CBR_g46875, CBR_g46878, CBR_g49067, CBR_g49226, CBR_g52028, CBR_g56103, CBR_g58778 -> Mixed, incl. 9+2 motile cilium, and Hydrocephalus-inducing-like
CBR_g38558, CBR_g51472, CBR_g4818, CBR_g17916, CBR_g19849, CBR_g22177, CBR_g24227, CBR_g24232, CBR_g24231, CBR_g26250, CBR_g26251, CBR_g29567, CBR_g30057, CBR_g46878, CBR_g49067, CBR_g49226, CBR_g52028, CBR_g56103 -> Mixed, incl. 9+2 motile cilium, and Hydrocephalus-inducing-like
CBR_g38558, CBR_g51472, CBR_g4818, CBR_g17916, CBR_g19849, CBR_g24227, CBR_g24231, CBR_g26250, CBR_g26251, CBR_g29567, CBR_g30057, CBR_g46878, CBR_g49067 -> Mixed, incl. Secretory granule, and Hydrocephalus-inducing-like
CBR_g38558, CBR_g51472, CBR_g4818, CBR_g17916, CBR_g19849, CBR_g46878, CBR_g49067 -> Mixed, incl. Secretory granule, and Possible plasma membrane-binding motif in junctophilins, PIP-5-kinases and protein kinases.
CBR_g66745, CBR_g5656, CBR_g52325, CBR_g54201, CBR_g57089, CBR_g23422, CBR_g29576, CBR_g45289, CBR_g48658, CBR_g51828, CBR_g55084, CBR_g55949 -> Mixed, incl. The DIL domain has no known function., and Nuclear localization sequence binding
CBR_g5656, CBR_g57089, CBR_g45289, CBR_g48658, CBR_g55084 -> Mixed, incl. Vesicle cytoskeletal trafficking, and Myosin N-terminal SH3-like domain
CBR_g40262, CBR_g51479, CBR_g17700, CBR_g17817, CBR_g29568, CBR_g49235, CBR_g61264 -> Mixed, incl. Domain of unknown function DUF4455, and Homeobox-DDT domain protein RLT1/2
CBR_g23253, CBR_g38075, CBR_g8880, CBR_g8882, CBR_g23691, CBR_g23686, CBR_g23680, CBR_g23684, CBR_g30676, CBR_g31596, CBR_g37133, CBR_g37948, CBR_g39746 -> Calcium-dependent cysteine-type endopeptidase activity, and Probable calcium-binding protein CML48/49/50
CBR_g23253, CBR_g38075, CBR_g8880, CBR_g8882, CBR_g30676, CBR_g37133, CBR_g37948, CBR_g39746 -> Peptidase C2, calpain family, and Probable calcium-binding protein CML48/49/50
CBR_g75832, CBR_g66724, CBR_g340, CBR_g23279, CBR_g23776, CBR_g29314, CBR_g30835, CBR_g38060, CBR_g44323, CBR_g48341, CBR_g51500, CBR_g600, CBR_g688, CBR_g903, CBR_g901, CBR_g3011, CBR_g3171, CBR_g4057, CBR_g4429, CBR_g8496, CBR_g8922, CBR_g12210, CBR_g16801, CBR_g16865, CBR_g17134, CBR_g17133, CBR_g17126, CBR_g19925, CBR_g20169, CBR_g21196, CBR_g21190, CBR_g21200, CBR_g23148, CBR_g24051, CBR_g24093, CBR_g26305, CBR_g28090, CBR_g28675, CBR_g28755, CBR_g28790, CBR_g29268, CBR_g31646, CBR_g36384, CBR_g37635, CBR_g39427, CBR_g40010, CBR_g40680, CBR_g40695, CBR_g42161, CBR_g48905, CBR_g50817, CBR_g50826, CBR_g50828, CBR_g51324, CBR_g52099, CBR_g52108, CBR_g55062, CBR_g58400 -> ATP-dependent protein folding chaperone, and DnaJ domain
CBR_g75832, CBR_g66724, CBR_g340, CBR_g23279, CBR_g23776, CBR_g29314, CBR_g30835, CBR_g38060, CBR_g44323, CBR_g48341, CBR_g51500, CBR_g600, CBR_g688, CBR_g901, CBR_g3011, CBR_g3171, CBR_g4057, CBR_g4429, CBR_g8496, CBR_g8922, CBR_g12210, CBR_g16801, CBR_g16865, CBR_g17134, CBR_g17133, CBR_g17126, CBR_g19925, CBR_g20169, CBR_g21196, CBR_g21190, CBR_g21200, CBR_g23148, CBR_g24051, CBR_g24093, CBR_g26305, CBR_g28090, CBR_g28675, CBR_g28755, CBR_g28790, CBR_g29268, CBR_g31646, CBR_g36384, CBR_g37635, CBR_g39427, CBR_g40680, CBR_g40695, CBR_g42161, CBR_g48905, CBR_g50817, CBR_g50828, CBR_g51324, CBR_g52099, CBR_g58400 -> DnaJ domain, and ATP-dependent protein folding chaperone
CBR_g75832, CBR_g66724, CBR_g23279, CBR_g23776, CBR_g30835, CBR_g38060, CBR_g44323, CBR_g48341, CBR_g51500, CBR_g600, CBR_g688, CBR_g3011, CBR_g3171, CBR_g4057, CBR_g4429, CBR_g8496, CBR_g8922, CBR_g12210, CBR_g16801, CBR_g16865, CBR_g17134, CBR_g17133, CBR_g17126, CBR_g19925, CBR_g20169, CBR_g21190, CBR_g21200, CBR_g23148, CBR_g24051, CBR_g24093, CBR_g26305, CBR_g28090, CBR_g28755, CBR_g29268, CBR_g31646, CBR_g36384, CBR_g37635, CBR_g39427, CBR_g40680, CBR_g40695, CBR_g42161, CBR_g48905, CBR_g50817, CBR_g50828, CBR_g51324, CBR_g52099, CBR_g58400 -> DnaJ domain, and ATP-dependent protein folding chaperone
CBR_g75832, CBR_g66724, CBR_g23279, CBR_g23776, CBR_g30835, CBR_g38060, CBR_g44323, CBR_g48341, CBR_g51500, CBR_g600, CBR_g3011, CBR_g3171, CBR_g4057, CBR_g4429, CBR_g8496, CBR_g8922, CBR_g12210, CBR_g16801, CBR_g17134, CBR_g17126, CBR_g19925, CBR_g20169, CBR_g21190, CBR_g21200, CBR_g23148, CBR_g24051, CBR_g24093, CBR_g26305, CBR_g28090, CBR_g28755, CBR_g29268, CBR_g31646, CBR_g36384, CBR_g37635, CBR_g39427, CBR_g40680, CBR_g40695, CBR_g48905, CBR_g50817, CBR_g51324, CBR_g52099, CBR_g58400 -> DnaJ domain, and ATP-dependent protein folding chaperone
CBR_g75832, CBR_g66724, CBR_g23279, CBR_g23776, CBR_g30835, CBR_g38060, CBR_g44323, CBR_g48341, CBR_g51500, CBR_g600, CBR_g3171, CBR_g4057, CBR_g4429, CBR_g8496, CBR_g8922, CBR_g12210, CBR_g16801, CBR_g17134, CBR_g19925, CBR_g20169, CBR_g21190, CBR_g21200, CBR_g23148, CBR_g24093, CBR_g26305, CBR_g28090, CBR_g28755, CBR_g29268, CBR_g31646, CBR_g36384, CBR_g37635, CBR_g39427, CBR_g40695, CBR_g48905, CBR_g50817, CBR_g51324, CBR_g58400 -> Mixed, incl. DnaJ domain, and Chaperonin Cpn60/GroEL
CBR_g75832, CBR_g66724, CBR_g23279, CBR_g23776, CBR_g30835, CBR_g38060, CBR_g48341, CBR_g51500, CBR_g600, CBR_g3171, CBR_g4057, CBR_g4429, CBR_g8496, CBR_g8922, CBR_g12210, CBR_g16801, CBR_g17134, CBR_g19925, CBR_g20169, CBR_g21190, CBR_g23148, CBR_g24093, CBR_g26305, CBR_g28755, CBR_g29268, CBR_g36384, CBR_g37635, CBR_g40695, CBR_g48905, CBR_g50817, CBR_g51324 -> Mixed, incl. DnaJ domain, and Chaperonin Cpn60/GroEL
CBR_g66724, CBR_g23279, CBR_g23776, CBR_g30835, CBR_g48341, CBR_g51500, CBR_g600, CBR_g3171, CBR_g4057, CBR_g4429, CBR_g8496, CBR_g8922, CBR_g12210, CBR_g16801, CBR_g17134, CBR_g19925, CBR_g20169, CBR_g21190, CBR_g23148, CBR_g24093, CBR_g26305, CBR_g28755, CBR_g29268, CBR_g36384, CBR_g37635 -> Mixed, incl. Chaperonin Cpn60/GroEL, and Chaperone binding
CBR_g23279, CBR_g23776, CBR_g30835, CBR_g48341, CBR_g600, CBR_g3171, CBR_g4057, CBR_g8496, CBR_g8922, CBR_g17134, CBR_g19925, CBR_g23148, CBR_g29268, CBR_g37635 -> Mixed, incl. Chaperonin Cpn60/GroEL, and GrpE
CBR_g23279, CBR_g30835, CBR_g8496, CBR_g23148, CBR_g37635 -> Chaperonin Cpn60/GroEL, and GrpE
CBR_g600, CBR_g3171, CBR_g4057, CBR_g17134, CBR_g29268 -> Mixed, incl. GrpE, and GroES chaperonin family
CBR_g66724, CBR_g51500, CBR_g4429, CBR_g12210, CBR_g16801, CBR_g20169, CBR_g21190, CBR_g24093, CBR_g26305, CBR_g28755, CBR_g36384 -> Mixed, incl. Hsp70 protein binding, and Endoplasmic reticulum chaperone complex
CBR_g66724, CBR_g51500, CBR_g16801, CBR_g21190, CBR_g24093 -> Mixed, incl. Nucleotide exchange factor Fes1, and Regulation of apoptotic signaling pathway
CBR_g49468, CBR_g3068, CBR_g17970, CBR_g23847, CBR_g50821 -> Mixed, incl. J-protein Zuotin/DnaJC2, and Peptidyl-diphthamide metabolic process
CBR_g75101, CBR_g79181, CBR_g24278, CBR_g32415, CBR_g32417, CBR_g38038, CBR_g40856, CBR_g45224, CBR_g78793, CBR_g4126, CBR_g6364, CBR_g8305, CBR_g8944, CBR_g17092, CBR_g19110, CBR_g23029, CBR_g23943, CBR_g30255, CBR_g30632, CBR_g30649, CBR_g31118, CBR_g31121, CBR_g31124, CBR_g37235, CBR_g39885, CBR_g45495, CBR_g50810, CBR_g51930, CBR_g52622, CBR_g57961 -> Protein quality control for misfolded or incompletely synthesized proteins, and Clp, repeat (R) domain
